Gut microbiome atlas model msp_1421, a genome-scale metabolic model of unclassified Holdemanella (metagenomic species pangenome msp_1421): subsystems with one or two reactions
The model file names no subsystems; reactions are grouped by the subsystem or pathway that their identifiers have in BiGG, VMH, KEGG or MetaCyc, so a group may be only a fragment of its pathway.

- H2O + PPi => 2 Phosphate + 2 H+ in the cytosol. Pyrophosphate phosphohydrolase (EC 3.6.1.1), no gene assigned.
Subsystem: (aminomethyl)phosphonate degradation

- Phosphate + Acetyl-CoA + H+ <=> CoA + Acetylphosphate in the cytosol. Acetyl-CoA:orthophosphate acetyltransferase (EC 2.3.1.8), no gene assigned.
- H2O + NAD + 3-Sulfinoalanine => NADH + H+ + L-Cysteate in the cytosol. rxn01758, no gene assigned.
Subsystem: Taurine and hypotaurine metabolism

- ATP + D-Glucose => ADP + D-glucose-6-phosphate in the cytosol. ATP:D-glucose 6-phosphotransferase (EC 2.7.1.1, 2.7.1.2), no gene assigned.
Subsystem: Streptomycin biosynthesis

- L-Alanine <=> D-Alanine in the cytosol. L-Alanine racemase (EC 5.1.1.1), no gene assigned.
- 2-Oxoglutarate + D-Alanine <=> Pyruvate + D-Glutamate in the cytosol. D-Alanine:2-oxoglutarate aminotransferase (EC 2.6.1.21), no gene assigned.
Subsystem: D-Alanine metabolism

- HMG-CoA <=> Acetyl-CoA + Acetoacetate in the cytosol. (S)-3-Hydroxy-3-methylglutaryl-CoA acetoacetate-lyase (EC 4.1.3.4), no gene assigned.
- Succinyl-CoA + Acetoacetate <=> Succinate + Acetoacetyl-CoA in the cytosol. Succinyl-CoA:3-oxo-acid CoA-transferase (EC 2.8.3.5), no gene assigned.
Subsystem: Synthesis and degradation of ketone bodies

- L-Aspartate + H+ => CO2 + beta-Alanine in the cytosol. L-Aspartate 1-carboxy-lyase (EC 4.1.1.11, 4.1.1.15), no gene assigned.
- H2O + NAD + 3-Aminopropanal => NADH + 2 H+ + beta-Alanine in the cytosol. beta-Aminopropion aldehyde:NAD+ oxidoreductase (EC 1.2.1.3), no gene assigned.
Subsystem: beta-Alanine metabolism

- H2O + 3-phosphoadenylylsulfate => Phosphate + H+ + APS in the cytosol. 3'-Phospho-5'-adenylyl sulfate 3'(2')-phosphohydrolase (EC 3.1.3.7), no gene assigned.
- H2O + O2 + Sulfite => H2O2 + Sulfate + H+ in the cytosol. Sulfite:oxygen oxidoreductase (EC 1.8.3.1), no gene assigned.
Subsystem: Sulfur metabolism

- MTTL + O-Acetyl-L-homoserine => Acetate + L-Methionine + H+ in the cytosol. O-Acetyl-L-homoserine acetate-lyase (adding methanethiol) (EC 2.5.1.49, 4.2.99.10), no gene assigned.
Subsystem: S-methyl-5-thio-alpha-D-ribose 1-phosphate degradation II

- 2-Oxoglutarate + L-Tyrosine <=> L-Glutamate + p-hydroxyphenylpyruvate in the cytosol. L-Tyrosine:2-oxoglutarate aminotransferase (EC 2.6.1.1, 2.6.1.1, 2.6.1.9, 2.6.1.5, 2.6.1.57, 2.6.1.9), no gene assigned.
Subsystem: Ubiquinone and other terpenoid-quinone biosynthesis

- ATP + Acetyl-CoA + H2CO3 <=> ADP + Phosphate + H+ + Malonyl-CoA in the cytosol. Acetyl-CoA:carbon-dioxide ligase (ADP-forming) (EC 6.4.1.2), no gene assigned.
Subsystem: Fatty acid biosynthesis

- ATP + L-Glutamate + Tetrahydrofolate => ADP + Phosphate + H+ + THF-L-glutamate in the cytosol. Tetrahydrofolate:L-glutamate gamma-ligase (ADP-forming) (EC 6.3.2.17), no gene assigned.
- ATP + L-Glutamate + Dihydropteroate => ADP + Phosphate + H+ + Dihydrofolate in the cytosol. 7,8-dihydropteroate:L-glutamate ligase (ADP-forming) (EC 6.3.2.12, 6.3.2.17), no gene assigned.
Subsystem: Folate biosynthesis

- D-fructose-6-phosphate + Glyceraldehyde3-phosphate <=> D-Xylulose5-phosphate + D-Erythrose4-phosphate in the cytosol. D-Fructose 6-phosphate:D-glyceraldehyde-3-phosphate glycolaldehyde (EC 2.2.1.1), no gene assigned.
Subsystem: Carbon fixation in photosynthetic organisms

- NADPH + O2 + 2 H+ + 4-Hydroxybenzoate => H2O + NADP + CO2 + Quinol in the cytosol. 4-hydroxybenzoate,NADPH:oxygen oxidoreductase (1-hydroxylating, (EC 1.14.13.64), no gene assigned.
- H+ + Glutaconyl-1-CoA => CO2 + Crotonyl-CoA in the cytosol. Glutaconyl-1-CoA carboxy-lyase (EC 4.1.1.70), no gene assigned.
Subsystem: Benzoate degradation

- ADP + Carbamoylphosphate => ATP + H+ + Carbamate in the cytosol. ATP:carbamate phosphotransferase (EC 2.7.2.2), no gene assigned.
Subsystem: Nitrogen metabolism

- H+ + cis-Aconitate => CO2 + Itaconate in the cytosol. cis-Aconitate carboxy-lyase (EC 4.1.1.6), no gene assigned.
Subsystem: C5-Branched dibasic acid metabolism

- Pyruvate + L-Aspartate4-semialdehyde => 2 H2O + H+ + Dihydrodipicolinate in the cytosol. L-Aspartate-4-semialdehyde hydro-lyase (adding pyruvate and (EC 4.2.1.52), no gene assigned.
Subsystem: L-lysine biosynthesis I

- H2O + (R)-Amygdalin => D-Glucose + (R)-Prunasin in the cytosol. amygdalin beta-glucosidase (EC 3.2.1.117), no gene assigned.
- H2O + (R)-Prunasin => D-Glucose + Mandelonitrile in the cytosol. (R)-Prunasin beta-D-glucohydrolase (EC 3.2.1.118), no gene assigned.
Subsystem: Cyanoamino acid metabolism

- CTP + H+ + 2-Trimethylaminoethylphosphonate <=> PPi + CMP-2-trimethylaminoethylphosphonate in the cytosol. CTP:choline-phosphate cytidylyltransferase (EC 2.7.7.15), no gene assigned.
- Acetyl-CoA + Demethylphosphinothricin <=> CoA + N-Adpt in the cytosol. acetyl-CoA:demethylphosphinothricin N-acetyltransferase (EC 2.3.1.-, 2.3.1.183), no gene assigned.
Subsystem: Phosphonate and phosphinate metabolism

- ATP + CoA + H+ + 4-Hydroxyphenylacetate => PPi + AMP + 4-Hydroxyphenylacetyl-CoA in the cytosol. 4-Hydroxyphenylacetate:CoA ligase (AMP-forming) (EC 6.2.1.30, 6.2.1.-), no gene assigned.
- NADH + H+ + 3,4-Dihydroxymandelaldehyde => NAD + 3,4-Dihydroxyphenylethyleneglycol in the cytosol. 3,4-Dihydroxyphenylethyleneglycol:NAD+ oxidoreductase (EC 1.1.1.1), no gene assigned.
Subsystem: Tyrosine metabolism

- ATP + L-Alanine + UDP-MurNAc => ADP + Phosphate + H+ + UDP-N-acetylmuramoyl-L-alanine in the cytosol. UDP-N-acetylmuramate:L-alanine ligase (ADP-forming) (EC 6.3.2.8), no gene assigned.
- ATP + D-Glutamate + UDP-N-acetylmuramoyl-L-alanine => ADP + Phosphate + H+ + UDP-N-acetylmuramoyl-L-alanyl-D-glutamate in the cytosol. UDP-N-acetylmuramoyl-L-alanine:D-glutamate ligase(ADP-forming) (EC 6.3.2.9), no gene assigned.
Subsystem: D-Glutamine and D-glutamate metabolism

- 2 H2O + NAD + Glucurone => NADH + 3 H+ + D-Glucarate in the cytosol. D-Glucuronolactone:NAD+ oxidoreductase (EC 1.2.1.3), no gene assigned.
Subsystem: Ascorbate and aldarate metabolism

- 7-8-Diaminononanoate + S-Adenosyl-4-methylthio-2-oxobutanoate => S-Adenosyl-L-methionine + 8-Amino-7-oxononanoate in the cytosol. S-Adenosyl-L-methionine:8-amino-7-oxononanoate aminotransferase (EC 2.6.1.62), no gene assigned.
Subsystem: Biotin metabolism

- H2O + NAD + 4-Trimethylammoniobutanal => NADH + 2 H+ + gamma-butyrobetaine in the cytosol. 4-Trimethylammoniobutanal:NAD+ 1-oxidoreductase (EC 1.2.1.3, 1.2.1.47), no gene assigned.
- D-Lysine + 2-Oxo acid <=> H+ + 2-Oxo-6-aminocaproate + D-Amino acid in the cytosol. D-Lysine:2-oxocarboxylate aminotransferase (EC 2.6.1.21), no gene assigned.
Subsystem: Lysine degradation

- H2O + N4-(Acetyl-beta-D-glucosaminyl)asparagine <=> L-Aspartate + H+ + N-Acetyl-beta-D-glucosaminylamine in the cytosol. N4-(beta-N-Acetyl-D-glucosaminyl)-L-asparagine amidohydrolase (EC 3.5.1.26), no gene assigned.
Subsystem: L-asparagine degradation III (mammalian)

- H2O + ATP + Selenide <=> Phosphate + AMP + 2 H+ + Selenophosphate in the cytosol. ATP:selenide, water phosphotransferase (EC 2.7.9.3), no gene assigned.
- H2O + Selenocystathionine => NH3 + Pyruvate + Selenohomocysteine in the cytosol. Selenocystathionine L-homocysteine-lyase (deaminating) (EC 4.4.1.8), no gene assigned.
Subsystem: Selenocompound metabolism

- O-Acetyl-L-serine + Selenide <=> Acetate + H+ + Selenocysteine in the cytosol. O3-Acetyl-L-serine acetate-lyase (adding hydrogen sulfide) (EC 2.5.1.47), no gene assigned.
Subsystem: superpathway of seleno-compound metabolism

- H2O + NAD + 3-Oxo-2-methylpropanoate => NADH + 2 H+ + Methylmalonate in the cytosol. (S)-Methylmalonate semialdehyde:NAD+ oxidoreductase (EC 1.2.1.3), no gene assigned.
Subsystem: Valine, leucine and isoleucine degradation

- H2O + 3-Ketolactose => beta-D-Glucose + 3-Keto-beta-D-galactose in the cytosol. 3-Ketolactose galactohydrolase (EC 3.2.1.23), no gene assigned.
Subsystem: lactose degradation II

- H2O + beta-D-Glucosyl-2-coumarinate => D-Glucose + 2-Coumarinate in the cytosol. beta-D-Glucosyl-2-coumarinate glucohydrolase (EC 3.2.1.21), no gene assigned.
Subsystem: Phenylpropanoid biosynthesis

- H2O + NAD + Perillaldehyde => NADH + 2 H+ + Perillic acid in the cytosol. Aldehyde:NAD+ oxidoreductase (EC 1.2.1.3), no gene assigned.
Subsystem: Limonene and pinene degradation

- ribose-5-phosphate + Aminofructose 6-phosphate => Sedoheptulose7-phosphate + Iminoerythrose 4-phosphate in the cytosol. sedoheptulose-7-phosphate:D-glyceraldehyde-3-phosphate (EC 2.2.1.1), no gene assigned.
Subsystem: Biosynthesis of ansamycins

- FMN + (S)-4-Hydroxymandelate => FMNH2 + 4-Hydroxybenzoylformate in the cytosol. rxn04482, no gene assigned.
Subsystem: Biosynthesis of vancomycin group antibiotics

- Acetate + Quinol => H2O + 4-Hydroxyphenylacetate in the cytosol. aryl-ester hydrolase (EC 3.1.1.2), no gene assigned.
Subsystem: Bisphenol degradation

- NADH + H+ + 1-Naphthaldehyde => NAD + 1-Naphthalenemethanol in the cytosol. alcohol:NAD+ oxidoreductase (EC 1.1.1.1), no gene assigned.
- NADH + H+ + 2-Naphthaldehyde => NAD + (2-Naphthyl)methanol in the cytosol. alcohol:NAD+ oxidoreductase (EC 1.1.1.1), no gene assigned.
Subsystem: Naphthalene degradation

- NADP + 1,2-Dihydronaphthalene-1,2-diol => NADPH + H+ + 1,2-Naphthalenediol in the cytosol. 1,2-Dihydronaphthalene-1,2-diol dehydrogenase (EC 1.3.1.20), no gene assigned.
Subsystem: Metabolism of xenobiotics by cytochrome P450

- NADH + H+ + RCHO => NAD + 1-Alcohol in the cytosol. primary_alcohol:NAD+ oxidoreductase (EC 1.1.1.1, 1.1.1.71), no gene assigned.
Subsystem: Fatty Acid Degradation

- GDP-mannose + Dolichyl phosphate <=> GDP + Dolichyl phosphate D-mannose in the cytosol. GDPmannose:dolichyl-phosphate O-beta-D-mannosyltransferase (EC 2.4.1.83), no gene assigned.
Subsystem: N-Glycan biosynthesis

- S-Ribosylhomocysteine => Homocysteine + 4-5-dihydroxy-2-3-pentanedione in the cytosol. S-(5-deoxy-D-ribos-5-yl)-L-homocysteine homocysteine-lyase (EC 4.4.1.21), no gene assigned.
Subsystem: S-adenosyl-L-methionine cycle I

- D-Ornithine + 2-Oxo acid <=> H+ + 2-Oxo-5-aminovalerate + D-Amino acid in the cytosol. D-Ornithine:2-oxoglutarate aminotransferase (EC 2.6.1.21), no gene assigned.
- D-Arginine + 2-Oxo acid <=> H+ + 2-Oxo-5-guanidinopentanoate + D-Amino acid in the cytosol. D-Arginine:2-oxoglutarate aminotransferase (EC 2.6.1.21), no gene assigned.
Subsystem: D-Arginine and D-ornithine metabolism

- UDP-N-acetylglucosamine + HMA => UDP-3-O-(beta-hydroxymyristoyl)-N-acetylglucosamine + ACP in the cytosol. (R)-3-Hydroxytetradecanoly-[acyl-carrier-protein]:UDP-N-acetyl- (EC 2.3.1.129), no gene assigned.
Subsystem: Lipopolysaccharide biosynthesis

- H2O + Penam => H+ + Penicilloic acid in the cytosol. Penicillin hydrolase (EC 3.5.2.6), no gene assigned.
Subsystem: Penicillin and cephalosporin biosynthesis

- 2 ATP + NH3 + H2CO3 => 2 ADP + Phosphate + H+ + Carbamoylphosphate in the cytosol. rxn07456 (EC 6.3.5.5), no gene assigned.
Subsystem: UREA CYCLE

- H2O + Ala-Ala <=> 2 D-Alanine in the cytosol. D-Ala-D-Ala dipeptidase (EC 3.4.13.22, 3.4.17.14), no gene assigned.
Subsystem: vancomycin resistance I

- UDP-N-acetylglucosamine + Undecaprenylphosphate <=> UMP + Undecaprenyl diphospho N-acetyl-glucosamine in the cytosol. UDP-N-acetylglucosamine:undecaprenylphosphate N-acetylglucosamine -1-phosphate transferase (EC 2.7.8.33), no gene assigned.
Subsystem: enterobacterial common antigen biosynthesis

- Glycerol-3-phosphate + strcoa => CoA + 1-octadecanoyl-sn-glycerol 3-phosphate in the cytosol. stearoyl-glycerol-3-phosphate O-acyltransferase (EC 2.3.1.15), no gene assigned.
Subsystem: superpathway of phospholipid biosynthesis I (bacteria)

- Ribose 1-phosphate + 5-FU <=> Phosphate + H+ + 5-Fluorouridine in the cytosol. 5-fluorouridine:phosphate alpha-D-ribosyltransferase (EC 2.4.2.3), no gene assigned.
- PRPP + 5-FU => PPi + 5-Fluorouridine monophosphate in the cytosol. 5-fluorouridine monophosphate:diphosphate (EC 2.4.2.10), no gene assigned.
Subsystem: Drug metabolism - other enzymes

- L-Methionine + 2-Oxo acid <=> 4-methylthio 2-oxobutyrate + L-Amino acid in the cytosol. L-methionine:2-oxo-acid aminotransferase (EC 2.6.1.-), no gene assigned.
Subsystem: Glucosinolate biosynthesis

- ADP [cytosol] + Phosphate [cytosol] + 4 H+ [extracellularC] => H2O [cytosol] + ATP [cytosol] + 3 H+ [cytosol]. ATP synthase (four protons for one ATP) (periplasm) (EC 3.6.3.14, 7.1.2.2), no gene assigned.
Subsystem: ATP biosynthesis

- ADP + Phosphate + Isovaleryl-CoA => ATP + CoA + Isovaleric acid in the cytosol. 4-Methyl-2-oxopentanoate:NAD+ oxidoreductase (EC 1.2.1.25), no gene assigned.
Subsystem: L-leucine degradation I